AMP biosynthesis via de novo pathway in Junco hyemalis

Class: Purine metabolism. Proteins placed by automatic annotation (unreviewed entries).

Sub-pathway: AMP from IMP
Step 1 of 2: adenylosuccinate synthase (EC 6.3.4.4). Genes: ADSS (A0A8C5IB67), ADSSL1 (A0A8C5JBT4)
  IMP + L-aspartate + GTP = N(6)-(1,2-dicarboxyethyl)-AMP + GDP + phosphate + 2 H(+) [RHEA:15753]
Step 2 of 2: adenylosuccinate lyase (EC 4.3.2.2). Genes: ENSJHYG00000003496.1 (A0A8C5IK20)
  (2S)-2-[5-amino-1-(5-phospho-beta-D-ribosyl)imidazole-4-carboxamido]succinate = 5-amino-1-(5-phospho-beta-D-ribosyl)imidazole-4-carboxamide + fumarate [RHEA:23920]
  N(6)-(1,2-dicarboxyethyl)-AMP = fumarate + AMP [RHEA:16853]
